L-proline degradation into L-glutamate in Acinetobacter higginsii

Class: Amino-acid degradation. Proteins placed by automatic annotation (unreviewed entries).

Sub-pathway: L-glutamate from L-proline
Step 2 of 2: L-glutamate gamma-semialdehyde dehydrogenase (EC 1.2.1.88); proline dehydrogenase (EC 1.5.5.2). Genes: F902_02115 (N9T2Y2)
  L-glutamate 5-semialdehyde + NAD(+) + H2O = L-glutamate + NADH + 2 H(+) [RHEA:30235]
  L-proline + a quinone = (S)-1-pyrroline-5-carboxylate + a quinol + H(+) [RHEA:23784]
